A KEGG organism pathway
Organism: Desulfovibrio ferrophilus (Prokaryotes > Bacteria > Thermodesulfobacteriota > Desulfovibrio)
The steps and any description are KEGG's general ones. This genome's genes are matched to them by orthology.

Genes:
* DFE_2272: heat shock protein Hsp90 [K04079]
* DFE_2079: heat shock protein Hsp20 [K13993]
* Hsp20 (DFE_2080): heat shock protein Hsp20 [K13993]
* DFE_2381: heat shock protein HSP20 [K13993]
* DFE_3059: heat shock protein Hsp20 [K13993]

The pathway described above: Protein processing in endoplasmic reticulum - Desulfovibrio ferrophilus
KEGG pathway dfl04141
Class: Genetic Information Processing > Folding, sorting and degradation

The endoplasmic reticulum (ER) is a subcellular organelle where proteins are folded with the help of lumenal chaperones. Newly synthesized peptides enter the ER via the sec61 pore and are glycosylated. Correctly folded proteins are packaged into transport vesicles that shuttle them to the Golgi complex. Misfolded proteins are retained within the ER lumen in complex with molecular chaperones. Proteins that are terminally misfolded bind to BiP and are directed toward degradation through the proteasome in a process called ER-associated degradation (ERAD). Accumulation of misfolded proteins in the ER causes ER stress and activates a signaling pathway called the unfolded protein response (UPR). In certain severe situations, however, the protective mechanisms activated by the UPR are not sufficient to restore normal ER function and cells die by apoptosis.
